Pathway: Lysine biosynthesis - Paraburkholderia largidicola
KEGG pathway plad00300
Organism: Paraburkholderia largidicola (Prokaryotes > Bacteria > Betaproteobacteria > Paraburkholderia)
The steps and any description are KEGG's general ones. This genome's genes are matched to them by orthology.
Only part of this genome's gene assignments is listed here.
Class: Metabolism > Amino acid metabolism

Lysine biosynthesis, succinyl-DAP pathway, aspartate => lysine (module M00016, complete in this genome)
1) L-Aspartate => 4-Phospho-L-aspartate. ATP + L-Aspartate <=> ADP + 4-Phospho-L-aspartate (R00480, EC 2.7.2.4). Catalysed by aspartate kinase: ask (PPGU16_12210).
2) 4-Phospho-L-aspartate => L-Aspartate 4-semialdehyde. L-Aspartate 4-semialdehyde + Orthophosphate + NADP+ <=> 4-Phospho-L-aspartate + NADPH + H+ (R02291, EC 1.2.1.11). Catalysed by aspartate-semialdehyde dehydrogenase: asd (PPGU16_51080).
3) L-Aspartate 4-semialdehyde => (2S,4S)-4-Hydroxy-2,3,4,5-tetrahydrodipicolinate. L-Aspartate 4-semialdehyde + Pyruvate <=> (2S,4S)-4-Hydroxy-2,3,4,5-tetrahydrodipicolinate + H2O (R10147, EC 4.3.3.7). Catalysed by 4-hydroxy-tetrahydrodipicolinate synthase: dapA_1 (PPGU16_11780), dapA_2 (PPGU16_55670), dapA_3 (PPGU16_60130), PPGU16_61860, dapA_4 (PPGU16_75640).
4) (2S,4S)-4-Hydroxy-2,3,4,5-tetrahydrodipicolinate => 2,3,4,5-Tetrahydrodipicolinate. 2,3,4,5-Tetrahydrodipicolinate + NAD+ + H2O <=> (2S,4S)-4-Hydroxy-2,3,4,5-tetrahydrodipicolinate + NADH + H+ (R04198, EC 1.17.1.8). Catalysed by 4-hydroxy-tetrahydrodipicolinate reductase: dapB (PPGU16_27340). Alternatively: 2,3,4,5-Tetrahydrodipicolinate + NADP+ + H2O <=> (2S,4S)-4-Hydroxy-2,3,4,5-tetrahydrodipicolinate + NADPH + H+ (R04199, EC 1.17.1.8). Catalysed by 4-hydroxy-tetrahydrodipicolinate reductase: dapB.
5) 2,3,4,5-Tetrahydrodipicolinate => N-Succinyl-2-L-amino-6-oxoheptanedioate. Succinyl-CoA + 2,3,4,5-Tetrahydrodipicolinate + H2O <=> CoA + N-Succinyl-2-L-amino-6-oxoheptanedioate (R04365, EC 2.3.1.117). Catalysed by 2,3,4,5-tetrahydropyridine-2,6-dicarboxylate N-succinyltransferase: dapD (PPGU16_12590).
6) N-Succinyl-2-L-amino-6-oxoheptanedioate <=> N-Succinyl-LL-2,6-diaminoheptanedioate. N-Succinyl-LL-2,6-diaminoheptanedioate + 2-Oxoglutarate <=> N-Succinyl-2-L-amino-6-oxoheptanedioate + L-Glutamate (R04475, EC 2.6.1.17). Catalysed by acetylornithine/N-succinyldiaminopimelate aminotransferase: argD_1 (PPGU16_06500).
7) N-Succinyl-LL-2,6-diaminoheptanedioate => LL-2,6-Diaminoheptanedioate. N-Succinyl-LL-2,6-diaminoheptanedioate + H2O <=> Succinate + LL-2,6-Diaminoheptanedioate (R02734, EC 3.5.1.18). Catalysed by succinyl-diaminopimelate desuccinylase: dapE_1 (PPGU16_12570).
8) LL-2,6-Diaminoheptanedioate <=> meso-2,6-Diaminoheptanedioate (R02735, EC 5.1.1.7). Catalysed by diaminopimelate epimerase: dapF (PPGU16_00700).
9) meso-2,6-Diaminoheptanedioate => L-Lysine. meso-2,6-Diaminoheptanedioate <=> L-Lysine + CO2 (R00451, EC 4.1.1.20). Catalysed by diaminopimelate decarboxylase: lysA (PPGU16_29560).

Further reactions
  meso-2,6-Diaminoheptanedioate => UDP-N-acetylmuramoyl-L-alanyl-gamma-D-glutamyl-meso-2,6-diaminopimelate. ATP + UDP-N-acetylmuramoyl-L-alanyl-D-glutamate + meso-2,6-Diaminoheptanedioate <=> ADP + Orthophosphate + UDP-N-acetylmuramoyl-L-alanyl-gamma-D-glutamyl-meso-2,6-diaminopimelate (R02788, EC 6.3.2.13). Catalysed by UDP-N-acetylmuramoyl-L-alanyl-D-glutamate--2,6-diaminopimelate ligase: murE (PPGU16_28230).
  UDP-N-acetylmuramoyl-L-alanyl-gamma-D-glutamyl-meso-2,6-diaminopimelate => UDP-N-acetylmuramoyl-L-alanyl-D-glutamyl-6-carboxy-L-lysyl-D-alanyl-D-alanine. ATP + UDP-N-acetylmuramoyl-L-alanyl-gamma-D-glutamyl-meso-2,6-diaminopimelate + D-Alanyl-D-alanine <=> ADP + Orthophosphate + UDP-N-acetylmuramoyl-L-alanyl-D-glutamyl-6-carboxy-L-lysyl-D-alanyl-D-alanine (R04617, EC 6.3.2.10). Catalysed by UDP-N-acetylmuramoyl-tripeptide--D-alanyl-D-alanine ligase: murF (PPGU16_28220).
  L-Homoserine <=> L-Aspartate 4-semialdehyde. L-Homoserine + NAD+ <=> L-Aspartate 4-semialdehyde + NADH + H+ (R01773, EC 1.1.1.3). Catalysed by homoserine dehydrogenase: hom (PPGU16_16690).
  L-Homoserine <=> L-Aspartate 4-semialdehyde. L-Homoserine + NADP+ <=> L-Aspartate 4-semialdehyde + NADPH + H+ (R01775, EC 1.1.1.3). Catalysed by homoserine dehydrogenase: hom.

Modules complete in this genome
  Lysine biosynthesis, succinyl-DAP pathway, aspartate => lysine (M00016)
